Organism: Equus caballus

Receptors in cell-cell communication lists:
- TNFRSF13B: listed by ConnectomeDB2025; inferred from the human pair; PMID 10801128, 10956646
- TNFRSF13C: listed by ConnectomeDB2025; inferred from the human pair; PMID 11509692, 12721620
- TNFRSF17: listed by ConnectomeDB2025; inferred from the human pair; PMID 10801128, 10908663, 10973284

Ligand: TNFSF13B